Pathway: ATP-dependent chromatin remodeling - Zingiber officinale (ginger)
KEGG pathway zof03082
Organism: Zingiber officinale (ginger) (Eukaryotes > Plants > Monocots > Ginger family)
The steps and any description are KEGG's general ones. This genome's genes are matched to them by orthology.
Class: Genetic Information Processing > Chromosome

Genes
- 122041063: DNA polymerase epsilon subunit 3-like isoform X1 [K02326; EC 2.7.7.7]
- 122042848: DNA polymerase epsilon subunit 3-like [K02326; EC 2.7.7.7]
- 122045566: nuclear transcription factor Y subunit B-2-like isoform X1 [K02326; EC 2.7.7.7]
- 122047371: DNA polymerase epsilon subunit 3-like [K02326; EC 2.7.7.7]
- 121988741: ruvB-like protein 1 [K04499; EC 5.6.2.4]
- 122038741: ruvB-like protein 1 [K04499; EC 5.6.2.4]
- 122002781: ubiquitin carboxyl-terminal hydrolase 2-like [K05610; EC 3.4.19.12]
- 122007025: ubiquitin carboxyl-terminal hydrolase 2-like [K05610; EC 3.4.19.12]
- 121982304: histone deacetylase 19-like [K06067; EC 3.5.1.98]
- 121986191: histone deacetylase 19-like [K06067; EC 3.5.1.98]
- 121989365: histone deacetylase 1-like isoform X1 [K06067; EC 3.5.1.98]
- 121998316: histone deacetylase 1-like isoform X1 [K06067; EC 3.5.1.98]
- 122012639: histone deacetylase 1-like isoform X1 [K06067; EC 3.5.1.98]
- 122015448: histone deacetylase 1-like isoform X1 [K06067; EC 3.5.1.98]
- 122041057: histone deacetylase 9 isoform X1 [K06067; EC 3.5.1.98]
- 122041961: histone deacetylase 6-like [K06067; EC 3.5.1.98]
- 122045572: histone deacetylase 9 [K06067; EC 3.5.1.98]
- 122046485: histone deacetylase 6-like [K06067; EC 3.5.1.98]
- 122009366: WD-40 repeat-containing protein MSI2-like isoform X1 [K10752]
- 122016361: histone-binding protein MSI1-like isoform X1 [K10752]
- 121973025: histone H2A variant 1-like [K11251]
- 121977196: histone H2A variant 1-like [K11251]
- 121978730: histone H2A-like [K11251]
- 121979183: histone H2A variant 1-like [K11251]
- 121982015: probable histone H2A.3 [K11251]
- 121982141: histone H2AX-like [K11251]
- 121983832: histone H2A variant 1-like [K11251]
- 121985886: probable histone H2A.3 [K11251]
- 121986017: histone H2AX-like [K11251]
- 121986550: histone H2A [K11251]
- 121988632: probable histone H2A.2 [K11251]
- 121989615: probable histone H2A.2 [K11251]
- 121989837: probable histone H2A variant 3 [K11251]
- 121990214: histone H2A variant 1-like [K11251]
- 121993053: protein H2A.7-like [K11251]
- 121997045: protein H2A.7-like [K11251]
- 121997512: probable histone H2A.2 [K11251]
- 121998554: probable histone H2A.2 [K11251]
- 121998795: probable histone H2A variant 3 [K11251]
- 122002383: histone H2AX [K11251]
- 122003085: probable histone H2A.3 [K11251]
- 122007343: probable histone H2A.3 [K11251]
- 122008346: histone H2A-like [K11251]
- 122009993: probable histone H2A.2 [K11251]
- 122010002: histone H2A variant 1-like [K11251]
- 122012145: probable histone H2A.5 [K11251]
- 122013806: histone H2A-like [K11251]
- 122014701: probable histone H2A.5 [K11251]
- 122015327: histone H2A-like [K11251]
- 122017553: probable histone H2A.2 [K11251]
- 122020018: histone H2A variant 1-like [K11251]
- 122020516: histone H2A-like [K11251]
- 122021416: probable histone H2A.4 [K11251]
- 122023870: histone H2A variant 1-like [K11251]
- 122024194: histone H2A-like [K11251]
- 122025289: probable histone H2A.4 [K11251]
- 122036184: probable histone H2A.5 [K11251]
- 122037747: histone H2A-like [K11251]
- 122038588: histone H2A [K11251]
- 122041841: protein H2A.7 [K11251]
- 122042589: histone H2A.6-like [K11251]
- 122046360: protein H2A.7 [K11251]
- 122047100: histone H2A.6-like [K11251]
- 122052222: probable histone H2A variant 3 [K11251]
- 122052684: histone H2A variant 1 [K11251]
- 122054611: histone H2AX [K11251]
- 122056707: probable histone H2A variant 3 [K11251]
- 122043175: enhancer of polycomb-like protein 1 isoform X1 [K11322]
- 122019965: SWR1-complex protein 4-like [K11324]
- 122041947: ruvB-like 2 [K11338; EC 5.6.2.3]
- 122046472: ruvB-like 2 [K11338; EC 5.6.2.3]
- 122053197: mortality factor 4-like protein 1 [K11339]
- 121971890: actin-related protein 4-like [K11340]
- 121976930: actin-related protein 4-like [K11340]
- 122016889: ATP-dependent helicase BRM-like [K11647; EC 5.6.2.-]
- 122056635: chromatin structure-remodeling complex protein BSH-like isoform X1 [K11648]
- 122016103: SWI/SNF complex subunit SWI3B-like isoform X1 [K11649]
- 122023775: SWI/SNF complex subunit SWI3C homolog isoform X1 [K11649]
- 122031716: SWI/SNF complex subunit SWI3D-like [K11649]
- 122034207: SWI/SNF complex subunit SWI3D-like [K11649]
- 121981966: ISWI chromatin-remodeling complex ATPase CHR11-like [K11654; EC 5.6.2.-]
- 121985813: ISWI chromatin-remodeling complex ATPase CHR11-like [K11654; EC 5.6.2.-]
- 122009656: uncharacterized protein LOC122009656 [K11671]
- 122015248: uncharacterized protein LOC122015248 [K11671]
- 122046704: actin-related protein 9-like isoform X1 [K11673]
- 121972068: uncharacterized protein LOC121972068 isoform X1 [K22184]
- 121988365: uncharacterized protein LOC121988365 [K22184]
